# Ribosome - Paracoccus stylophorae
KEGG pathway pstl03010
Organism: Paracoccus stylophorae (Prokaryotes > Bacteria > Alphaproteobacteria > Paracoccus)
Derived from the reference map by orthology, which does not show that the pathway is active here.
Class: Genetic Information Processing > Translation

[Genes]
  rpsA (JHW45_10055): 30S ribosomal protein S1 [K02945]
  rpsB (JHW45_10345): 30S ribosomal protein S2 [K02967]
  rpsC (JHW45_15150): 30S ribosomal protein S3 [K02982]
  rpsD (JHW45_08040): 30S ribosomal protein S4 [K02986]
  rpsE (JHW45_15095): 30S ribosomal protein S5 [K02988]
  rpsF (JHW45_14015): 30S ribosomal protein S6 [K02990]
  rpsG (JHW45_15200): 30S ribosomal protein S7 [K02992]
  rpsH (JHW45_15110): 30S ribosomal protein S8 [K02994]
  rpsI (JHW45_03540): 30S ribosomal protein S9 [K02996]
  rpsJ (JHW45_15185): 30S ribosomal protein S10 [K02946]
  rpsK (JHW45_07915): 30S ribosomal protein S11 [K02948]
  JHW45_15205: 30S ribosomal protein S12 [K02950]
  rpsM (JHW45_07910): 30S ribosomal protein S13 [K02952]
  rpsN (JHW45_15115): 30S ribosomal protein S14 [K02954]
  rpsO (JHW45_14450): 30S ribosomal protein S15 [K02956]
  rpsP (JHW45_04645): 30S ribosomal protein S16 [K02959]
  rpsQ (JHW45_15135): 30S ribosomal protein S17 [K02961]
  JHW45_14020: 30S ribosomal protein S18 [K02963]
  rpsS (JHW45_15160): 30S ribosomal protein S19 [K02965]
  rpsT (JHW45_17775): 30S ribosomal protein S20 [K02968]
  JHW45_14145: 30S ribosomal protein S21 [K02970]
  rplA (JHW45_15235): 50S ribosomal protein L1 [K02863]
  rplB (JHW45_15165): 50S ribosomal protein L2 [K02886]
  rplC (JHW45_15180): 50S ribosomal protein L3 [K02906]
  rplD (JHW45_15175): 50S ribosomal protein L4 [K02926]
  rplE (JHW45_15120): 50S ribosomal protein L5 [K02931]
  rplF (JHW45_15105): 50S ribosomal protein L6 [K02933]
  rplL (JHW45_15225): 50S ribosomal protein L7/L12 [K02935]
  rplI (JHW45_14025): 50S ribosomal protein L9 [K02939]
  rplJ (JHW45_15230): 50S ribosomal protein L10 [K02864]
  rplK (JHW45_15240): 50S ribosomal protein L11 [K02867]
  rplM (JHW45_03535): 50S ribosomal protein L13 [K02871]
  rplN (JHW45_15130): 50S ribosomal protein L14 [K02874]
  JHW45_07895: 50S ribosomal protein L15 [K02876]
  rplP (JHW45_15145): 50S ribosomal protein L16 [K02878]
  rplQ (JHW45_07925): 50S ribosomal protein L17 [K02879]
  rplR (JHW45_15100): 50S ribosomal protein L18 [K02881]
  rplS (JHW45_04630): 50S ribosomal protein L19 [K02884]
  rplT (JHW45_12775): 50S ribosomal protein L20 [K02887]
  rplU (JHW45_07780): 50S ribosomal protein L21 [K02888]
  rplV (JHW45_15155): 50S ribosomal protein L22 [K02890]
  JHW45_15170: 50S ribosomal protein L23 [K02892]
  JHW45_15125: 50S ribosomal protein L24 [K02895]
  JHW45_05835: 50S ribosomal protein L25/general stress protein Ctc [K02897]
  rpmA (JHW45_07785): 50S ribosomal protein L27 [K02899]
  rpmB (JHW45_03515): 50S ribosomal protein L28 [K02902]
  rpmC (JHW45_15140): 50S ribosomal protein L29 [K02904]
  rpmD (JHW45_15090): 50S ribosomal protein L30 [K02907]
  rpmE (JHW45_04625): 50S ribosomal protein L31 [K02909]
  rpmF (JHW45_13660): 50S ribosomal protein L32 [K02911]
  rpmG (JHW45_04335): 50S ribosomal protein L33 [K02913]
  rpmH (JHW45_08020): 50S ribosomal protein L34 [K02914]
  rpmI (JHW45_12780): 50S ribosomal protein L35 [K02916]
  ykgO (JHW45_14465): type B 50S ribosomal protein L36 [K02919]
  JHW45_00740: 16S ribosomal RNA [K01977]
  JHW45_03545: 16S ribosomal RNA [K01977]
  JHW45_00755: 23S ribosomal RNA [K01980]
  JHW45_03560: 23S ribosomal RNA [K01980]
  rrf (JHW45_00760): 5S ribosomal RNA [K01985]
  rrf (JHW45_03565): 5S ribosomal RNA [K01985]
